One subsystem of AGORA2 Paenibacillus tuaregi DSM 102801, a genome-scale metabolic model of Paenibacillus tuaregi DSM 102801, version 2.01: 4 reactions and 3 genes.
Reactions are grouped by the subsystem they have in other AGORA2 strains.

- glyoxylate + H2O + NAD+ => 2 H+ + NADH + oxalate(2-) in the cytoplasm. Glyoxylate Oxidase, encoded by BN6628_RS05320.
- 2-phosphonatoglycolate(3-) + H2O => glycolate + phosphate in the cytoplasm. Phosphoglycolate Phosphatase (EC 3.1.3.18), encoded by BN6628_RS18975.
- 2-Hydroxy-3-oxopropanoate + H+ + NADH => D-glycerate + NAD+ in the cytoplasm. tartronate semialdehyde reductase irreversible, encoded by BN6628_RS05775.
- 2-Hydroxy-3-oxopropanoate + H+ + NADPH <=> D-glycerate + NADP+ in the cytoplasm. tartronate semialdehyde reductase, NADP (EC 1.1.1.60), encoded by BN6628_RS05775.

Subsystem: Glyoxylate and dicarboxylate metabolism